Cytoskeleton organisation > microtubular network > microtubule dynamics > microtubule (MT) plus-end-tracking
Chlamydomonas reinhardtii, MapMan bin assignment (PLAZA 5.0)

Identifier: 20.1.5.1
Parent bin: Cytoskeleton organisation > microtubular network > microtubule dynamics
Child terms with annotated genes: Cytoskeleton organisation > microtubular network > microtubule dynamics > microtubule (MT) plus-end-tracking > MT plus-end-tracking protein (EB1) (2); Cytoskeleton organisation > microtubular network > microtubule dynamics > microtubule (MT) plus-end-tracking > MT plus-end-tracking protein (SPR1) (2)

Cytoskeleton organisation > microtubular network > microtubule dynamics > microtubule (MT) plus-end-tracking > MT plus-end-tracking protein (EB1) (2):
- CHLRE_17g720500v5 (uncharacterized protein)
- CHLRE_17g741200v5 (uncharacterized protein)

Cytoskeleton organisation > microtubular network > microtubule dynamics > microtubule (MT) plus-end-tracking > MT plus-end-tracking protein (SPR1) (2):
CHLRE_09g394065v5, CHLRE_11g467576v5
